Organism: Cucumis sativus L.
Source: MapMan bin assignment (PLAZA 5.0)

Genes assigned to this bin (1):
- CsaV3_1G031330

MapMan bin: Coenzyme metabolism > biotin biosynthesis > bifunctional diaminopelargonic acid (DAPA) aminotransferase and dethiobiotin synthetase
Identifier: 7.6.2
Parent bin: Coenzyme metabolism > biotin biosynthesis
